ADP-L-glycero-beta-D-manno-heptose biosynthesis in Ectopseudomonas chengduensis

Class: Nucleotide-sugar biosynthesis. Proteins placed by automatic annotation (unreviewed entries).

Sub-pathway: ADP-L-glycero-beta-D-manno-heptose from D-glycero-beta-D-manno-heptose 7-phosphate
Step 3 of 4: D-glycero-beta-D-manno-heptose 1-phosphate adenylyltransferase (EC 2.7.7.70); D-glycero-beta-D-manno-heptose-7-phosphate kinase (EC 2.7.1.167). Genes: hldE (SAMN05216576_101837, A0A1G6JSG3)
  D-glycero-beta-D-manno-heptose 1-phosphate + ATP + H(+) = ADP-D-glycero-beta-D-manno-heptose + diphosphate [RHEA:27465]
  D-glycero-beta-D-manno-heptose 7-phosphate + ATP = D-glycero-beta-D-manno-heptose 1,7-bisphosphate + ADP + H(+) [RHEA:27473]
